AGORA2 Citrobacter koseri ATCC BAA 895: Pentose and glucuronate interconversions
Organism: Citrobacter koseri ATCC BAA 895
20 reactions and 24 genes.

reaction | equation | compartment | EC | gene rule | PMID
arabinose-5-phosphate isomerase | D-ribulose 5-phosphate(2-) <-> D-Arabinose 5-phosphate | cytosol | 5.3.1.13 | 6666666.58943.peg.3960 | -
D-arabitol dehydrogenase | D-Arabitol + Nicotinamide adenine dinucleotide <-> proton + Nicotinamide adenine dinucleotide - reduced + D-xylulose | cytosol | 1.1.1.11 | 6666666.58943.peg.610 | -
xylose isomerase | aldehydo-D-xylose <-> D-xylulose | cytosol | 5.3.1.5 | 6666666.58943.peg.4320 | -
altronate hydrolase | D-Altronate -> 2-Dehydro-3-deoxy-D-gluconate + Water | cytosol | 4.2.1.7 | 6666666.58943.peg.3870 or 6666666.58943.peg.1 | -
2-dehydro-3-deoxygluconokinase | 2-Dehydro-3-deoxy-D-gluconate + ATP -> 2-Dehydro-3-deoxy-D-gluconate 6-phosphate + ADP + proton | cytosol | 2.7.1.178, 2.7.1.45 | 6666666.58943.peg.4274 | -
L-arabinose isomerase | L-arabinose <-> L-Ribulose | cytosol | 5.3.1.4 | 6666666.58943.peg.2866 | -
glucuronate isomerase (D-glucuronate) | D-glucuronate <-> D-Fructuronate | cytosol | 5.3.1.12 | 6666666.58943.peg.3871 or 6666666.58943.peg.3226 | -
Mannonate oxidoreductase | D-Mannonate + Nicotinamide adenine dinucleotide <-> D-Fructuronate + proton + Nicotinamide adenine dinucleotide - reduced | cytosol | 1.1.1.57 | 6666666.58943.peg.533 | -
glucuronate isomerase (D-galacturonate) | D-Galacturonate <-> D-Tagaturonate | cytosol | 5.3.1.12 | 6666666.58943.peg.3871 or 6666666.58943.peg.3226 | -
tagaturonate reductase | D-Altronate + Nicotinamide adenine dinucleotide <-> proton + Nicotinamide adenine dinucleotide - reduced + D-Tagaturonate | cytosol | 1.1.1.58 | 6666666.58943.peg.1336 | -
3-keto-L-gulonate 6-phosphate decarboxylase | 3-keto-L-gulonate-6-phosphate + proton -> Carbon dioxide + L-Xylulose 5-phosphate | cytosol | 4.1.1.85 | 6666666.58943.peg.3142 | -
L-ribulose-5-phosphate 3-epimerase | L-Ribulose 5-phosphate <-> L-Xylulose 5-phosphate | cytosol | 5.1.3.22, 5.-.-.- | 290338.8.3046_37.peg or 290338.8.4012_38.peg | -
Lacaldehyde reductase (R-propane-1,2-diol forming), NADPH | proton + (R)-lactaldehyde + Nicotinamide adenine dinucleotide phosphate - reduced <-> (R)-propane-1,2-diol + Nicotinamide adenine dinucleotide phosphate | cytosol | 1.1.1.21 | 6666666.58943.peg.688 | -
D-mannonate hydrolyase | D-Mannonate -> 2-Dehydro-3-deoxy-D-gluconate + Water | cytosol | 4.2.1.8 | 6666666.58943.peg.3227 or 6666666.58943.peg.534 | -
L-ribulose-phosphate 4-epimerase | L-Ribulose 5-phosphate <-> D-xylulose 5-phosphate(2-) | cytosol | 5.1.3.4 | 6666666.58943.peg.2867 or 6666666.58943.peg.4338 | -
ribitol dehydrogenase | Nicotinamide adenine dinucleotide + D-ribitol <-> proton + Nicotinamide adenine dinucleotide - reduced + D-ribulose | cytosol | 1.1.1.56 | 6666666.58943.peg.607 | -
Rhamnulokinase | ATP + L-xylulose <-> ADP + proton + L-Xylulose 1-phosphate | cytosol | 2.7.1.5 | 6666666.58943.peg.2671 | -
UDPglucoseNAD+ oxidoreductase | Water + 2 Nicotinamide adenine dinucleotide + UDPglucose <-> 3 proton + 2 Nicotinamide adenine dinucleotide - reduced + UDP-D-glucuronate | cytosol | 1.1.1.22 | 6666666.58943.peg.661 or 6666666.58943.peg.110 | -
3-Dehydro-L-gulonate:NAD+ 2-oxidoreductase | 3-dehydro-L-gulonate + Nicotinamide adenine dinucleotide phosphate <-> (4R,5S)-4,5,6-trihydroxy-2,3-dioxohexanoate + proton + Nicotinamide adenine dinucleotide phosphate - reduced | cytosol | 1.1.1.130 | 6666666.58943.peg.4331 | -
2,3 dioxo-L-gulonate reductase | (4R,5S)-4,5,6-trihydroxy-2,3-dioxohexanoate + proton + Nicotinamide adenine dinucleotide - reduced -> 3-dehydro-L-gulonate + Nicotinamide adenine dinucleotide | cytosol | 1.1.1.- | 6666666.58943.peg.4331 | -